neurosporene biosynthesis

Organism: Brassica rapa FPsc
Source: Brapa_FPscCyc table of 20180702 (computationally predicted pathway/genome database)

Reaction steps:
1. 2 geranylgeranyl diphosphate => prephytoene diphosphate + diphosphate (EC 2.5.1.32; 2.5.1.32-RXN)
   enzyme: prephytoene diphosphate synthase, encoded by Brara.B00699, Brara.C00758, Brara.J01825
2. prephytoene diphosphate => 15-cis-phytoene + diphosphate (EC 2.5.1.32; RXNARA-8002)
   enzyme: phytoene synthase, encoded by Brara.B00699, Brara.C00758, Brara.J01825
3. 15-cis-phytoene + an oxidized electron carrier => all-trans phytofluene + a reduced two electron carrier (EC 1.14.99.-; RXN-8023)
   enzyme: 15-cis-phytoene desaturase, encoded by Brara.D00662
4. all-trans phytofluene + an oxidized electron carrier => all-trans-ζ-carotene + a reduced two electron carrier (EC 1.14.99.-; RXN-8024)
   enzyme: all-trans phytofluene desaturase, encoded by Brara.D00662
5. all-trans-ζ-carotene + an oxidized electron carrier => all-trans neurosporene + a reduced two electron carrier (EC 1.14.99.30; RXN-8022)
   enzyme: ζ-carotene desaturase, encoded by Brara.E03417

Genes (5): Brara.B00699, Brara.C00758, Brara.J01825, Brara.D00662, Brara.E03417

Identifier: PWY-6287
Pathway class: C40 Carotenoid Biosynthesis
Evidence in the reference record: computational
